Glycerol degradation via glycerol kinase pathway in Metarhizium album ARSEF 1941

Class: Polyol metabolism. Proteins placed by automatic annotation (unreviewed entries).

Other members. Genes: MAM_05514 (A0A0B2WKI4), MAM_00812 (A0A0B2X940)
